A KEGG organism pathway
Organism: Spiroplasma melliferum (Prokaryotes > Bacteria > Mycoplasmatota > Spiroplasma)
Genes are placed on KEGG's reference pathway by orthology. The organism may not use every step.
Only part of this genome's gene assignments is listed here.

## Reactions
- alpha-D-Glucose <=> alpha-D-Glucose 6-phosphate. ATP + alpha-D-Glucose <=> ADP + alpha-D-Glucose 6-phosphate (R01786, EC 2.7.1.2). Catalysed by glucokinase: SRED_001816.

Name of this pathway: Galactose metabolism - Spiroplasma melliferum
KEGG pathway smei00052
Class: Metabolism > Carbohydrate metabolism
